Organism: Stenotrophomonas ginsengisoli. Proteins placed by automatic annotation (unreviewed entries).

Member: pyruvate, water dikinase (EC 2.7.9.2). Genes: ABB30_12435 (A0A0R0DD95)
  pyruvate + ATP + H2O = phosphoenolpyruvate + AMP + phosphate + 2 H(+) [RHEA:11364]
Member: glucose-6-phosphate isomerase (EC 5.3.1.9). Genes: pgi (ABB30_13520, A0A0R0D029)
  alpha-D-glucose 6-phosphate = beta-D-fructose 6-phosphate [RHEA:11816]
Member: triose-phosphate isomerase (EC 5.3.1.1). Genes: tpiA (ABB30_11825, A0A0R0DCU7)
  D-glyceraldehyde 3-phosphate = dihydroxyacetone phosphate [RHEA:18585]

Pathway: gluconeogenesis (carbohydrate biosynthesis) in Stenotrophomonas ginsengisoli.
